Pathway: Lipoic acid metabolism - Verminephrobacter eiseniae
KEGG pathway vei00785
Organism: Verminephrobacter eiseniae (Prokaryotes > Bacteria > Betaproteobacteria > Verminephrobacter)
The steps and any description are KEGG's general ones. This genome's genes are matched to them by orthology.
Class: Metabolism > Metabolism of cofactors and vitamins

[Pyruvate oxidation, pyruvate => acetyl-CoA (module M00307, complete in this genome)]
1. Pyruvate + Thiamin diphosphate => 2-(alpha-Hydroxyethyl)thiamine diphosphate. Pyruvate + Thiamin diphosphate <=> 2-(alpha-Hydroxyethyl)thiamine diphosphate + CO2 (R00014, EC 1.2.4.1). Catalysed by pyruvate dehydrogenase E1 component: Veis_1919.
2. 2-(alpha-Hydroxyethyl)thiamine diphosphate + Enzyme N6-(lipoyl)lysine <=> [Dihydrolipoyllysine-residue acetyltransferase] S-acetyldihydrolipoyllysine + Thiamin diphosphate (R03270, EC 1.2.4.1). Catalysed by pyruvate dehydrogenase E1 component: Veis_1919.
3. [Dihydrolipoyllysine-residue acetyltransferase] S-acetyldihydrolipoyllysine => Acetyl-CoA + Enzyme N6-(dihydrolipoyl)lysine. Acetyl-CoA + Enzyme N6-(dihydrolipoyl)lysine <=> CoA + [Dihydrolipoyllysine-residue acetyltransferase] S-acetyldihydrolipoyllysine (R02569, EC 2.3.1.12). Catalysed by pyruvate dehydrogenase E2 component (dihydrolipoyllysine-residue acetyltransferase): Veis_1918.
Alternative to steps 1-3: Pyruvate => Acetyl-CoA. Pyruvate + CoA + NAD+ <=> Acetyl-CoA + CO2 + NADH + H+ (R00209, EC 1.2.1.104). Catalysed by pyruvate dehydrogenase E1 component: Veis_1919; dihydrolipoyl dehydrogenase: Veis_1917, Veis_3977; pyruvate dehydrogenase E2 component (dihydrolipoyllysine-residue acetyltransferase): Veis_1918.
4. Enzyme N6-(dihydrolipoyl)lysine <=> Enzyme N6-(lipoyl)lysine. Enzyme N6-(dihydrolipoyl)lysine + NAD+ <=> Enzyme N6-(lipoyl)lysine + NADH + H+ (R07618, EC 1.8.1.4). Catalysed by dihydrolipoyl dehydrogenase: Veis_1917, Veis_3977.

[Lipoic acid biosynthesis, plants and bacteria, octanoyl-ACP => dihydrolipoyl-E2/H (module M00881, complete in this genome)]
1. Octanoyl-[acp] => [Lipoyl-carrier protein E2]-N6-octanoyl-L-lysine. Octanoyl-[acp] + Lipoyl-carrier protein E2 <=> [Lipoyl-carrier protein E2]-N6-octanoyl-L-lysine + Acyl-carrier protein (R12427, EC 2.3.1.181). Catalysed by lipoyl(octanoyl) transferase: Veis_0471.
2. [Lipoyl-carrier protein E2]-N6-octanoyl-L-lysine => Enzyme N6-(dihydrolipoyl)lysine. [Lipoyl-carrier protein E2]-N6-octanoyl-L-lysine + [Fe-S] cluster scaffold protein carrying a [4Fe-4S]2+ cluster + 2 S-Adenosyl-L-methionine + 2 Reduced [2Fe-2S] ferredoxin + 8 H+ <=> Enzyme N6-(dihydrolipoyl)lysine + [Fe-S] cluster scaffold protein + 2 Hydrogen sulfide + 4 Fe2+ + 2 L-Methionine + 2 5'-Deoxyadenosine + 2 Oxidized [2Fe-2S] ferredoxin (R12423, EC 2.8.1.8). Catalysed by lipoyl synthase: Veis_0470.
3. From the substrate of step 1: Octanoyl-[acp] => [Glycine cleavage system H]-N6-octanoyl-L-lysine. Octanoyl-[acp] + Glycine cleavage system H <=> [Glycine cleavage system H]-N6-octanoyl-L-lysine + Acyl-carrier protein (R12428, EC 2.3.1.181). Catalysed by lipoyl(octanoyl) transferase: Veis_0471.
4. [Glycine cleavage system H]-N6-octanoyl-L-lysine => Dihydrolipoylprotein. [Glycine cleavage system H]-N6-octanoyl-L-lysine + [Fe-S] cluster scaffold protein carrying a [4Fe-4S]2+ cluster + 2 S-Adenosyl-L-methionine + 2 Reduced [2Fe-2S] ferredoxin + 8 H+ <=> Dihydrolipoylprotein + [Fe-S] cluster scaffold protein + 2 Hydrogen sulfide + 4 Fe2+ + 2 L-Methionine + 2 5'-Deoxyadenosine + 2 Oxidized [2Fe-2S] ferredoxin (R12424, EC 2.8.1.8). Catalysed by lipoyl synthase: Veis_0470.

[Glycine cleavage system (module M00621, complete in this genome)]
1. Glycine + Lipoylprotein <=> [Protein]-S8-aminomethyldihydrolipoyllysine + CO2 (R03425, EC 1.4.4.2). Catalysed by glycine cleavage system P protein (glycine dehydrogenase): Veis_3959; glycine cleavage system P protein (glycine dehydrogenase) subunit 1: Veis_2459; glycine cleavage system P protein (glycine dehydrogenase) subunit 2: Veis_2458.
2. [Protein]-S8-aminomethyldihydrolipoyllysine + Tetrahydrofolate <=> Dihydrolipoylprotein + 5,10-Methylenetetrahydrofolate + Ammonia (R04125, EC 2.1.2.10). Catalysed by glycine cleavage system T protein (aminomethyltransferase): Veis_3957.
3. Dihydrolipoylprotein <=> Lipoylprotein. Dihydrolipoylprotein + NAD+ <=> Lipoylprotein + NADH + H+ (R03815, EC 1.8.1.4). Catalysed by dihydrolipoyl dehydrogenase: Veis_1917, Veis_3977.
4. From the substrate of step 2: Glycine + Tetrahydrofolate => Ammonia + 5,10-Methylenetetrahydrofolate. Glycine + Tetrahydrofolate + NAD+ <=> 5,10-Methylenetetrahydrofolate + Ammonia + CO2 + NADH + H+ (R01221, EC 1.4.1.27). Catalysed by glycine cleavage system P protein (glycine dehydrogenase): Veis_3959; glycine cleavage system P protein (glycine dehydrogenase) subunit 1: Veis_2459; glycine cleavage system P protein (glycine dehydrogenase) subunit 2: Veis_2458; dihydrolipoyl dehydrogenase: Veis_1917, Veis_3977; glycine cleavage system T protein (aminomethyltransferase): Veis_3957; glycine cleavage system H protein: Veis_3958.

[Further reactions]
2-Oxoglutarate + Thiamin diphosphate => 3-Carboxy-1-hydroxypropyl-ThPP. 2-Oxoglutarate + Thiamin diphosphate <=> 3-Carboxy-1-hydroxypropyl-ThPP + CO2 (R00621, EC 1.2.4.2). Catalysed by 2-oxoglutarate dehydrogenase E1 component: Veis_3979.
3-Carboxy-1-hydroxypropyl-ThPP + Enzyme N6-(lipoyl)lysine <=> [Dihydrolipoyllysine-residue succinyltransferase] S-succinyldihydrolipoyllysine + Thiamin diphosphate (R03316, EC 1.2.4.2). Catalysed by 2-oxoglutarate dehydrogenase E1 component: Veis_3979.
[Dihydrolipoyllysine-residue succinyltransferase] S-glutaryldihydrolipoyllysine => Enzyme N6-(dihydrolipoyl)lysine + Glutaryl-CoA. Glutaryl-CoA + Enzyme N6-(dihydrolipoyl)lysine <=> CoA + [Dihydrolipoyllysine-residue succinyltransferase] S-glutaryldihydrolipoyllysine (R02571, EC 2.3.1.61). Catalysed by 2-oxoglutarate dehydrogenase E2 component (dihydrolipoamide succinyltransferase): Veis_3978.
[Dihydrolipoyllysine-residue succinyltransferase] S-succinyldihydrolipoyllysine => Succinyl-CoA + Enzyme N6-(dihydrolipoyl)lysine. Succinyl-CoA + Enzyme N6-(dihydrolipoyl)lysine <=> CoA + [Dihydrolipoyllysine-residue succinyltransferase] S-succinyldihydrolipoyllysine (R02570, EC 2.3.1.61). Catalysed by 2-oxoglutarate dehydrogenase E2 component (dihydrolipoamide succinyltransferase): Veis_3978.

[Modules complete in this genome]
Glycine cleavage system (M00621)
Pyruvate oxidation, pyruvate => acetyl-CoA (M00307)
Lipoic acid biosynthesis, plants and bacteria, octanoyl-ACP => dihydrolipoyl-E2/H (M00881)
